Organism: Elaeis guineensis
Source: MapMan bin assignment (PLAZA 5.0)

Genes assigned to this bin (1):
- p5.00_sc00068_p0030

MapMan bin: RNA processing > pre-mRNA splicing > U2-type-intron-specific major spliceosome > U5 small nuclear ribonucleoprotein particle (snRNP) > protein factor (SNU114/U5-116kDa)
Identifier: 16.2.1.4.2
Parent bin: RNA processing > pre-mRNA splicing > U2-type-intron-specific major spliceosome > U5 small nuclear ribonucleoprotein particle (snRNP)
